A KEGG organism pathway
Organism: Enterobacter asburiae L1 (Prokaryotes > Bacteria > Enterobacteria > Enterobacter)
Projected from a reference pathway through KEGG orthologs, so not all of it need apply to this organism.

[Interactions and regulation (reference wiring, genes placed by orthology)]
  Sulfate/Thiosulfate is linked to the complex of DI57_03155 [cysA] + cysW + DI57_03145 [cysU] + DI57_03140 [cysP] (relation type not given).
  Orthophosphate is linked to the complex of DI57_18535 [pstB] + pstA + pstC + DI57_18550 [pstS] (relation type not given).
  Nitrate/Nitrite/Cyanate is linked to the complex of DI57_06235 [nrtC] + DI57_06230 [nrtB] + DI57_06225 [nrtA] (relation type not given).
  L-Lysine/L-Arginine/L-Ornithine is linked to the complex of DI57_03595 [argT]/DI57_07970 [argT] + DI57_03605 [hisQ] + DI57_03610 [hisM] + DI57_03615 [hisP] (relation type not given).
  L-Glutamine is linked to the complex of glnQ + glnP + glnH (relation type not given).
  Orthophosphoric monoester is linked to the complex of DI57_16720 [phnC] + DI57_16730 [phnE] + DI57_16725 [phnD] (relation type not given).
  L-Histidine is linked to the complex of DI57_03615 [hisP] + DI57_03605 [hisQ] + DI57_03610 [hisM] + DI57_03600 [hisJ] (relation type not given).
  Taurine is linked to the complex of tauB + DI57_14025 [tauC] + tauA (relation type not given).
  Alkanesulfonate is linked to the complex of ssuB + ssuC + DI57_11110 [ssuA] (relation type not given).
  L-Arginine is linked to the complex of DI57_11545 [artP] + DI57_11555 [artQ] + artM + DI57_11550 [artI] + DI57_11565 [artJ] (relation type not given).
  L-Glutamate/L-Aspartate is linked to the complex of artP + DI57_12570 [gltJ] + DI57_12575 [gltK] + DI57_12565 [gltI] (relation type not given).
  Spermidine/Putrescine is linked to the complex of potA + potB + potC + potD (relation type not given).
  Thiamine is linked to the complex of thiQ + thiP + tbpA (relation type not given).
  Fe3+ is linked to the complex of DI57_01045 [afuC]/DI57_13205 [afuC] + DI57_01050 [afuB]/DI57_13210 [afuB] + DI57_01055 [afuA]/DI57_13215 [afuA] (relation type not given).
  Molybdate is linked to the complex of DI57_12155 [modF] + modC + modB + modA/DI57_04955 [modA] (relation type not given).
  L-Cystine is linked to the complex of DI57_05190 [tcyC] + DI57_05185 [tcyB] + DI57_05175 [tcyA] (relation type not given).
  L-Amino acid is linked to the complex of DI57_20620 [aapP] + DI57_20625 [aapM] + DI57_20630 [aapQ] + DI57_20635 [aapJ] (relation type not given).
  Lipoprotein is linked to the complex of lolD + DI57_10190 [lolC_E_F]/DI57_10200 [lolC_E_F] (relation type not given).
  Putrescine is linked to the complex of DI57_11590 [potI] + potG + DI57_11605 [potF] + DI57_11595 [potH] (relation type not given).
  Lipopolysaccharide is linked to the complex of DI57_20960 [lptB] + DI57_20915 [lptG] + DI57_20910 [lptF] (relation type not given).
  Maltose/Maltodextrin is linked to the complex of DI57_17245 [malK]/DI57_06735 [msmX] + malG + malF + malE (relation type not given).
  Betaine/Choline/L-Proline is linked to the complex of DI57_01885 [proV] + DI57_01880 [proW] + proX (relation type not given).
  Betaine/Choline/L-Proline is linked to the complex of DI57_04285 [opuA]/DI57_08885 [opuA] + DI57_04280 [opuBD] group (DI57_04280 [opuBD], DI57_04290 [opuBD], DI57_08870 [opuBD], DI57_08880 [opuBD]) + DI57_04275 [opuC]/DI57_08875 [opuC] (relation type not given).
  Galactose oligosaccharide/Cyclomaltodextrin/Maltodextrin is linked to DI57_17245 [malK]/DI57_06735 [msmX] (relation type not given).
  L-Valine/L-Leucine/L-Isoleucine is linked to the complex of livF/DI57_05235 [livF]/DI57_07185 [livF] + livG/DI57_05240 [livG]/DI57_07190 [livG] + livM/DI57_05245 [livM]/DI57_07195 [livM] + DI57_05250 [livH]/DI57_07200 [livH]/DI57_17155 [livH] + DI57_05255 [livK] group (DI57_05255 [livK], DI57_07180 [livK], DI57_17160 [livK], DI57_17170 [livK]) (relation type not given).
  Melibiose/Raffinose/Isomaltotriose is linked to DI57_06735 [msmX] (relation type not given).
  Mannitol/D-Sorbitol is linked to DI57_17245 [malK]/DI57_06735 [msmX] (relation type not given).
  D-Methionine is linked to the complex of metN/DI57_09525 [metN] + DI57_09520 [metI]/DI57_14425 [metI] + metQ/DI57_09515 [metQ]/DI57_18190 [metQ] (relation type not given).
  Urea is linked to the complex of DI57_07855 [urtE]/DI57_12055 [urtE] + DI57_07860 [urtD] + DI57_07865 [urtC] + DI57_07870 [urtB] + DI57_07875 [urtA] (relation type not given).
  Sucrose/Maltose/alpha,alpha-Trehalose is linked to DI57_06735 [msmX] (relation type not given).
  Oligopeptide is linked to the complex of DI57_06375 [oppF] + oppD + DI57_06365 [oppC] + oppB + DI57_06355 [oppA]/DI57_06785 [oppA]/DI57_10930 [oppA] (relation type not given).
  Dipeptide/Heme/5-Aminolevulinate is linked to the complex of dppF + dppD + DI57_17550 [dppC] + DI57_17555 [dppB] + DI57_06975 [dppA]/DI57_07940 [dppA]/DI57_17560 [dppA] (relation type not given).
  alpha,alpha-Trehalose/Maltose is linked to DI57_17245 [malK] (relation type not given).
  Glutathione is linked to the complex of DI57_11735 [gsiA] + DI57_11720 [gsiD] + DI57_11725 [gsiC] + DI57_11730 [gsiB] (relation type not given).
  Cellobiose is linked to DI57_06735 [msmX] (relation type not given).
  alpha-1,5-L-Arabinobiose/alpha-1,5-L-Arabinotriose/alpha-1,5-L-Arabinotetraose is linked to DI57_06735 [msmX] (relation type not given).
  Chitobiose is linked to DI57_06735 [msmX] (relation type not given).
  Phospholipid is linked to the complex of DI57_20990 [mlaF] + DI57_20995 [mlaE] + DI57_21005 [mlaC] + DI57_21000 [mlaD] + DI57_21010 [mlaB] (relation type not given).
  Vitamin B12 is linked to the complex of DI57_09710 [btuD] + DI57_09720 [btuC] + DI57_14615 [btuF] (relation type not given).
  Coelichelin/Fe-enterobactin is linked to the complex of DI57_12855 [fepB] + DI57_12865 [fepD] + DI57_12875 [fepC] + DI57_12870 [fepG] (relation type not given).
  Fe(III)hydroxamate is linked to the complex of DI57_14645 [fhuD] + DI57_14640 [fhuB] + DI57_14650 [fhuC] (relation type not given).
  D-Glucose/D-Mannose is linked to DI57_06735 [msmX] (relation type not given).
  Zinc cation is linked to the complex of znuC + znuB + znuA (relation type not given).
  L-Arabinose is linked to the complex of araG + araH + DI57_05305 [araF] (relation type not given).
  Methyl beta-D-galactoside is linked to the complex of DI57_04160 [mglA] + mglC + DI57_04155 [mglB] (relation type not given).
  D-Xylose is linked to the complex of DI57_17695 [xylG] + DI57_17700 [xylH] + xylF (relation type not given).
  AI-2/D-Ribose/D-Xylose is linked to the complex of DI57_16800 [rbsA]/DI57_18655 [rbsA] + rbsC/DI57_16805 [rbsC] + DI57_16810 [rbsB]/DI57_18665 [rbsB] (relation type not given).
  D-Galactofuranose is linked to the complex of DI57_16240 [ytfQ] + DI57_16235 [ytfR] + DI57_16225 [ytfT]/DI57_16230 [ytfT] (relation type not given).
  AI-2 is linked to the complex of DI57_21455 [lsrA] + DI57_21465 [lsrD] + DI57_21460 [lsrC] + DI57_21470 [lsrB] (relation type not given).
  sn-Glycerol 3-phosphate is linked to the complex of ugpC + DI57_17125 [ugpE] + DI57_17130 [ugpA] + DI57_17135 [ugpB] (relation type not given).
  myo-Inositol is linked to the complex of DI57_02865 [iatA] + DI57_02870 [iatP] + DI57_02860 [ibpA] (relation type not given).

[Genes]
  DI57_03140: thiosulfate transporter subunit [K02048]
  DI57_18970: sulfate transporter subunit [K23163]
  DI57_03145: sulfate/thiosulfate transporter subunit [K02046]
  cysW (DI57_03150): sulfate/thiosulfate transporter permease subunit [K02047]
  DI57_03155: sulfate/thiosulfate transporter subunit [K02045; EC 7.3.2.3]
  DI57_06225: NrtA [K15576]
  DI57_06230: nitrate ABC transporter permease [K15577]
  DI57_06235: nitrate ABC transporter ATP-binding protein [K15578; EC 7.3.2.4]
  tauA (DI57_14035): taurine ABC transporter substrate-binding protein [K15551]
  DI57_14025: taurine transporter subunit [K15552]
  tauB (DI57_14030): taurine transporter ATP-binding subunit [K10831; EC 7.6.2.7]
  DI57_11110: alkanesulfonate transporter substrate-binding subunit [K15553]
  ssuC (DI57_11120): alkanesulfonate transporter permease subunit [K15554]
  ssuB (DI57_11125): aliphatic sulfonates transport ATP-binding subunit [K15555; EC 7.6.2.14]
  DI57_04955: molybdenum ABC transporter substrate-binding protein [K02020]
  modA (DI57_12140): molybdate transporter [K02020]
  modB (DI57_12135): molybdate ABC transporter permease [K02018]
  modC (DI57_12130): molybdate transporter ATP-binding protein [K02017; EC 7.3.2.5]
  DI57_12155: molybdenum ABC transporter ATP-binding protein [K05776]
  DI57_01055: iron ABC transporter substrate-binding protein [K02012]
  DI57_13215: iron ABC transporter substrate-binding protein [K02012]
  DI57_01050: spermidine/putrescine ABC transporter permease [K02011]
  DI57_13210: iron ABC transporter permease [K02011]
  DI57_01045: lipase [K02010; EC 7.2.2.7]
  DI57_13205: amino acid ABC transporter substrate-binding protein [K02010; EC 7.2.2.7]
  tbpA (DI57_15035): thiamine ABC transporter substrate-binding protein [K02064]
  thiP (DI57_15040): thiamine ABC transporter permease [K02063]
  thiQ (DI57_15045): thiamine ABC transporter ATP-binding protein [K02062; EC 7.6.2.15]
  potD (DI57_10165): spermidine/putrescine ABC transporter substrate-binding protein [K11069]
  potC (DI57_10160): spermidine/putrescine ABC transporter permease [K11070]
  potB (DI57_10155): spermidine/putrescine ABC transporter permease [K11071]
  potA (DI57_10150): putrescine/spermidine ABC transporter ATPase [K11072; EC 7.6.2.11]
  DI57_11605: spermidine/putrescine ABC transporter substrate-binding protein [K11073]
  DI57_11590: spermidine/putrescine ABC transporter permease [K11074]
  DI57_11595: spermidine/putrescine ABC transporter permease [K11075]
  potG (DI57_11600): putrescine transporter ATP-binding subunit [K11076; EC 7.6.2.16]
  proX (DI57_01875): glycine/betaine ABC transporter substrate-binding protein [K02002]
  DI57_01880: glycine/betaine ABC transporter permease [K02001]
  DI57_01885: glycine/betaine ABC transporter ATP-binding protein [K02000; EC 7.6.2.9]
  DI57_04275: osmoprotectant uptake system substrate-binding protein [K05845]
  DI57_08875: glycine/betaine ABC transporter substrate-binding protein [K05845]
  DI57_04280: osmoprotectant uptake system permease [K05846]
  DI57_04290: osmoprotectant uptake system permease [K05846]
  DI57_08870: glycine/betaine ABC transporter permease [K05846]
  DI57_08880: choline ABC transporter permease [K05846]
  DI57_04285: ATP-binding protein [K05847; EC 7.6.2.9]
  DI57_08885: glycine/betaine ABC transporter ATP-binding protein [K05847; EC 7.6.2.9]
  malE (DI57_17250): sugar ABC transporter substrate-binding protein [K10108]
  malF (DI57_17255): maltose transporter membrane protein [K10109]
  malG (DI57_17260): maltose transporter permease [K10110]
  DI57_17245: maltose/maltodextrin transporter ATP-binding protein [K10111; EC 7.5.2.-]
  DI57_06735: sugar ABC transporter ATP-binding protein [K10112; EC 7.5.2.-]
  DI57_21005: ABC transporter substrate-binding protein [K07323]
  DI57_21000: phospholipid ABC transporter substrate-binding protein [K02067]
  DI57_20995: ABC transporter permease [K02066]
  DI57_21010: phospholipid ABC transporter substrate-binding protein [K07122]
  DI57_20990: ABC transporter ATP-binding protein [K02065]
  DI57_16810: transcriptional regulator [K10439]
  DI57_18665: D-ribose transporter subunit RbsB [K10439]
  DI57_16805: ribose ABC transporter permease [K10440]
  rbsC (DI57_18660): ribose ABC transporter permease [K10440]
  DI57_16800: D-ribose transporter ATP-binding protein [K10441; EC 7.5.2.7]
  DI57_18655: sugar ABC transporter ATP-binding protein [K10441; EC 7.5.2.7]
  DI57_18650: D-ribose pyranase [K06726; EC 5.4.99.62]
  DI57_05305: sugar ABC transporter substrate-binding protein [K10537]
  araH (DI57_05315): L-arabinose transporter permease [K10538]
  araG (DI57_05310): L-arabinose transporter ATP-binding protein [K10539; EC 7.5.2.12]
  DI57_16240: sugar ABC transporter substrate-binding protein [K23508]
  DI57_16225: ABC transporter permease [K23509]
  DI57_16230: sugar ABC transporter permease [K23509]
  DI57_16235: sugar ABC transporter ATP-binding protein [K10820; EC 7.5.2.9]
  DI57_04155: sugar ABC transporter substrate-binding protein [K10540]
  mglC (DI57_04165): beta-methylgalactoside transporter permease [K10541]
  DI57_04160: sugar ABC transporter ATP-binding protein [K10542; EC 7.5.2.11]
  xylF (DI57_17690): D-xylose transporter subunit XylF [K10543]
  DI57_17700: sugar ABC transporter permease [K10544]
  DI57_17695: xylose transporter [K10545; EC 7.5.2.10]
  DI57_02860: sugar ABC transporter substrate-binding protein [K17208]
  DI57_02870: sugar ABC transporter permease [K17209]
  DI57_02865: D-ribose transporter ATP-binding protein [K17210]
  DI57_17135: glycerol-3-phosphate ABC transporter substrate-binding protein [K05813]
  DI57_17130: glycerol-3-phosphate transporter permease [K05814]
  DI57_17125: glycerol-3-phosphate transporter membrane protein [K05815]
  ugpC (DI57_17120): glycerol-3-phosphate transporter ATP-binding subunit [K05816; EC 7.6.2.10]
  DI57_18550: phosphate ABC transporter substrate-binding protein [K02040]
  pstC (DI57_18545): phosphate transporter permease subunit PstC [K02037]
  pstA (DI57_18540): phosphate transporter permease subunit PtsA [K02038]
  DI57_18535: phosphate ABC transporter ATP-binding protein [K02036; EC 7.3.2.1]
  DI57_16725: alkylphosphonate ABC transporter substrate-binding protein [K02044]
  DI57_16730: phosphonate ABC transporter permease [K02042]
  DI57_16720: phosphonate ABC transporter ATP-binding protein [K02041; EC 7.3.2.2]
  DI57_03595: histidine ABC transporter substrate-binding protein HisJ [K10013]
  DI57_07970: ABC transporter substrate-binding protein [K10013]
  DI57_03610: amino acid ABC transporter permease [K10015]
  DI57_03605: amino acid ABC transporter permease [K10016]
  DI57_03615: amino acid transporter [K10017; EC 7.4.2.1]
  DI57_03600: histidine ABC transporter substrate-binding protein HisJ [K10014]
  glnH (DI57_11890): glutamine ABC transporter substrate-bindnig protein [K10036]
  glnP (DI57_11895): glutamine ABC transporter permease [K10037]
  glnQ (DI57_11900): glutamine ABC transporter ATP-binding protein [K10038; EC 7.4.2.1]
  DI57_11565: arginine ABC transporter substrate-binding protein [K09996]
  DI57_11550: arginine ABC transporter substrate-binding protein [K09997]
  artM (DI57_11560): arginine transporter permease subunit ArtM [K09998]
  DI57_11555: arginine transporter permease subunit ArtQ [K09999]
  DI57_11545: arginine ABC transporter ATP-binding protein [K10000; EC 7.4.2.1]
  DI57_12565: amino acid transporter [K10001]
  DI57_12575: amino acid ABC transporter permease [K10002]
  DI57_12570: amino acid ABC transporter permease [K10003]
  artP (DI57_12580): arginine transporter ATP-binding subunit [K10004; EC 7.4.2.1]
  DI57_20635: amino acid ABC transporter substrate-binding protein [K09969]
  DI57_20630: amino acid ABC transporter permease [K09970]
  DI57_20625: amino acid ABC transporter permease [K09971]
  DI57_20620: ABC transporter ATP-binding protein [K09972; EC 7.4.2.1]
  DI57_05175: cystine transporter subunit [K02424]
  DI57_05185: amino acid ABC transporter permease [K10009]
  DI57_05190: amino acid ABC transporter ATP-binding protein [K10010; EC 7.4.2.1]
  DI57_05255: amino acid ABC transporter substrate-binding protein [K01999]
  DI57_07180: amino acid ABC transporter substrate-binding protein [K01999]
  DI57_17160: leucine ABC transporter substrate-binding protein [K01999]
  DI57_17170: leucine ABC transporter substrate-binding protein [K01999]
  DI57_05250: branched-chain amino acid transporter permease subunit LivH [K01997]
  DI57_07200: ABC transporter permease [K01997]
  DI57_17155: branched-chain amino acid transporter permease subunit LivH [K01997]
  DI57_05245: branched-chain amino acid ABC transporter permease [K01998]
  DI57_07195: ABC transporter ATP-binding protein [K01998]
  livM (DI57_17150): leucine/isoleucine/valine transporter permease subunit [K01998]
  DI57_05240: ABC transporter [K01995]
  DI57_07190: ABC transporter [K01995]
  livG (DI57_17145): leucine/isoleucine/valine transporter ATP-binding subunit [K01995]
  DI57_05235: ABC transporter ATP-binding protein [K01996]
  DI57_07185: amino acid ABC transporter ATPase [K01996]
  livF (DI57_17140): leucine/isoleucine/valine transporter ATP-binding subunit [K01996]
  DI57_09515: methionine ABC transporter substrate-binding protein [K02073]
  metQ (DI57_14430): DL-methionine transporter substrate-binding subunit [K02073]
  DI57_18190: membrane protein [K02073]
  DI57_09520: methionine import system permease MetP [K02072]
  DI57_14425: DL-methionine transporter permease subunit [K02072]
  DI57_09525: methionine ABC transporter ATP-binding protein [K02071]
  metN (DI57_14420): DL-methionine transporter ATP-binding subunit [K02071]
  DI57_07875: branched-chain amino acid ABC transporter substrate-binding protein [K11959]
  DI57_07870: urea ABC transporter permease [K11960]
  DI57_07865: amino acid ABC transporter permease [K11961]
  DI57_07860: urea ABC transporter ATP-binding protein [K11962]
  DI57_07855: urea ABC transporter ATP-binding protein [K11963]
  DI57_12055: branched-chain amino acid ABC transporter ATP-binding protein [K11963]
  DI57_06355: peptide ABC transporter substrate-binding protein [K15580]
  DI57_06785: peptide ABC transporter substrate-binding protein [K15580]
  DI57_10930: peptide ABC transporter substrate-binding protein [K15580]
  oppB (DI57_06360): oligopeptide transporter permease [K15581]
  DI57_06365: peptide ABC transporter permease [K15582]
  oppD (DI57_06370): oligopeptide transporter ATP-binding component [K15583]
  DI57_06375: peptide ABC transporter ATP-binding protein [K10823]
  DI57_06975: peptide ABC transporter substrate-binding protein [K12368]
  DI57_07940: peptide ABC transporter substrate-binding protein [K12368]
  DI57_17560: peptide ABC transporter substrate-binding protein [K12368]
  DI57_17555: peptide transporter [K12369]
  DI57_17550: peptide transporter [K12370]
  dppD (DI57_17545): peptide ABC transporter ATP-binding protein [K12371]
  dppF (DI57_17540): peptide ABC transporter ATP-binding protein [K12372]
  DI57_06655: peptide ABC transporter substrate-binding protein [K19226]
  DI57_06650: peptide ABC transporter permease [K19227]
  DI57_06645: peptide ABC transporter permease [K19228]
  DI57_06640: peptide ABC transporter ATP-binding protein [K19229]
  DI57_06635: peptide ABC transporter ATP-binding protein [K19230]
  DI57_11730: glutathione ABC transporter substrate-binding protein [K13889]
  DI57_11725: glutathione ABC transporter permease [K13890]
  DI57_11720: glutathione ABC transporter permease [K13891]
  DI57_11735: glutathione ABC transporter ATP-binding protein [K13892]
  DI57_04035: antibiotic ABC transporter substrate-binding protein [K13893]
  DI57_04030: microcin ABC transporter permease [K13894]
  DI57_04025: microcin ABC transporter permease [K13895]
  DI57_04020: microcin ABC transporter ATP-binding protein [K13896]
  DI57_12855: iron-enterobactin ABC transporter substrate-binding protein [K23185]
  DI57_12865: iron-enterobactin transporter membrane protein [K23186]
  DI57_12870: iron-enterobactin transporter permease [K23187]
  DI57_12875: iron-enterobactin transporter ATP-binding protein [K23188; EC 7.2.2.17, 7.2.2.-]
  DI57_14645: iron-hydroxamate transporter substrate-binding subunit [K23227]
  DI57_14640: hypothetical protein [K23228]
  DI57_14650: iron-hydroxamate transporter ATP-binding subunit [K10829; EC 7.2.2.16]
  DI57_14615: vitamin B12-transporter protein BtuF [K06858]
  DI57_09720: Vitamin B12 import system permease BtuC [K06073]
  DI57_09710: vitamin B12-transporter ATPase [K06074; EC 7.6.2.8]
  znuA (DI57_05540): zinc ABC transporter substrate-binding protein [K09815]
  znuB (DI57_05530): high-affinity zinc transporter membrane component [K09816]
  znuC (DI57_05535): zinc ABC transporter ATPase [K09817; EC 7.2.2.20]
  DI57_21470: autoinducer 2-binding protein lsrB [K10555]
  DI57_21460: ABC transporter permease [K10556]
  DI57_21465: autoinducer 2 import system permease LsrD [K10557]
  DI57_21455: ABC transporter ATP-binding protein [K10558]
  DI57_10190: outer membrane-specific lipoprotein transporter subunit LolE [K09808]
  DI57_10200: outer membrane-specific lipoprotein transporter subunit LolC [K09808]
  lolD (DI57_10195): lipoprotein ABC transporter ATP-binding protein [K09810; EC 7.6.2.-]
  DI57_20910: lipopolysaccharide ABC transporter permease [K07091]
  DI57_20915: lipopolysaccharide ABC transporter permease [K11720]
  DI57_20960: sugar ABC transporter ATP-binding protein [K06861; EC 7.5.2.5]
  ftsX (DI57_17185): cell division protein FtsX [K09811]
  DI57_17190: cell division protein FtsE [K09812]
  DI57_11220: lipid transporter ATP-binding/permease [K11085; EC 7.5.2.6]
  DI57_13615: multidrug ABC transporter ATP-binding protein [K18889]
  DI57_13610: multidrug ABC transporter ATP-binding protein [K18890]
  DI57_02045: ATP-binding protein [K12541]
  DI57_08150: ATP-binding protein [K12541]
  DI57_11340: amino acid ABC transporter permease [K16012]
  DI57_11335: amino acid ABC transporter permease [K16013]
  DI57_11375: macrolide transporter [K05685; EC 7.6.2.-]
  DI57_03940: multidrug transporter membrane component/ATP-binding component [K06159]

The pathway described above: ABC transporters - Enterobacter asburiae L1
KEGG pathway eau02010
Class: Environmental Information Processing > Membrane transport
